Organism: Amycolatopsis lurida NRRL 2430. Proteins placed by automatic annotation (unreviewed entries).

Sub-pathway: UDP from UMP (UMPK route)
Step 1 of 1: UMP kinase (EC 2.7.4.22). Genes: pyrH (BB31_14790, A0A2P2FUP8)
  UMP + ATP = UDP + ADP [RHEA:24400]

Sub-pathway: CTP from UDP
Step 2 of 2: CTP synthase (glutamine hydrolyzing) (EC 6.3.4.2). Genes: BB31_37495 (A0A2P2FHE9), BB31_12475 (A0A2P2FWT7)
  UTP + L-glutamine + ATP + H2O = CTP + L-glutamate + ADP + phosphate + 2 H(+) [RHEA:26426]

Pathway: CTP biosynthesis via de novo pathway (pyrimidine metabolism) in Amycolatopsis lurida NRRL 2430.
